A KEGG organism pathway
Organism: Bartonella machadoae (Prokaryotes > Bacteria > Alphaproteobacteria > Bartonella)
Derived from the reference map by orthology, which does not show that the pathway is active here.

Reactions
* D-Glucose 1-phosphate <=> UDP-glucose. UTP + D-Glucose 1-phosphate <=> Diphosphate + UDP-glucose (R00289, EC 2.7.7.9). Catalysed by UTP--glucose-1-phosphate uridylyltransferase: galU (LNM86_01075).
* D-Glucose 1-phosphate <=> alpha-D-Glucose 6-phosphate (R00959, EC 5.4.2.2). Catalysed by phosphoglucomutase: LNM86_09310.

The pathway described above: Galactose metabolism - Bartonella machadoae
KEGG pathway bmac00052
Class: Metabolism > Carbohydrate metabolism
